AGORA2 Lactobacillus salivarius ERR2221323: Lysine metabolism
Organism: Lactobacillus salivarius ERR2221323
7 reactions and 5 genes.
Reactions are grouped by the subsystem they have in other AGORA2 strains.

1. Acetyl-L,L-diaminopimelate aminotransferase (ACEDIPIT), EC 2.6.1.-
   2-Oxoglutarate + N6-Acetyl-LL-2,6-diaminoheptanedioate <-> N Acetyl L 2 amino 6 oxopimelate + L-glutamate  (cytoplasm)
   Genes: ERR2221323.contigs.RAST.CDS.1864 or ERR2221323.contigs.RAST.CDS.538

2. N-acetyl-L,L-diaminopimelate deacetylase irreversible (DAPDAi)
   H2O + N6-Acetyl-LL-2,6-diaminoheptanedioate -> LL-2,6-Diaminoheptanedioate + Acetate  (cytoplasm)
   Genes: ERR2221323.contigs.RAST.CDS.1293

3. diaminopimelate epimerase (DAPE), EC 5.1.1.7
   LL-2,6-Diaminoheptanedioate <-> meso-2,6-Diaminoheptanedioate  (cytoplasm)
   Genes: ERR2221323.contigs.RAST.CDS.1889

4. diaminopimelate decarboxylase (DAPDC), EC 4.1.1.20
   meso-2,6-Diaminoheptanedioate + H+ -> CO2 + L-lysine  (cytoplasm)
   Genes: ERR2221323.contigs.RAST.CDS.854

5. dihydrodipicolinate synthase (DHDPS), EC 4.3.3.7
   L-Aspartate 4-semialdehyde + Pyruvate -> 2,3-Dihydrodipicolinate + 2 H2O + H+  (cytoplasm)

6. dihydrodipicolinate reductase (NADPH) (DHDPRy), EC 1.3.1.26
   2,3-Dihydrodipicolinate + H+ + NADPH -> NADP+ + 2,3,4,5-Tetrahydrodipicolinate  (cytoplasm)

7. L-2-Amino-6-oxopimelate conversion to 2,3,4,5-Tetrahydrodipicolinate (spontaneous) (L2A6ODs)
   L-2-Amino-6-oxopimelate -> H2O + H+ + 2,3,4,5-Tetrahydrodipicolinate  (cytoplasm)